Valine, leucine and isoleucine biosynthesis - Staphylococcus capitis subsp. capitis
KEGG pathway scap00290
Organism: Staphylococcus capitis subsp. capitis (Prokaryotes > Bacteria > Bacilli > Staphylococcus)
Genes are placed on KEGG's reference pathway by orthology. The organism may not use every step.
Class: Metabolism > Amino acid metabolism

Valine/isoleucine biosynthesis, pyruvate => valine / 2-oxobutanoate => isoleucine (module M00019, complete in this genome)
Step 1: Pyruvate => (S)-2-Acetolactate. (S)-2-Acetolactate + CO2 <=> 2 Pyruvate (R00226, EC 2.2.1.6). Catalysed by acetolactate synthase I/II/III large subunit: ilvB (AYP1020_1242), alsS (AYP1020_1768); acetolactate synthase I/III small subunit: AYP1020_1243.
Step 2: (S)-2-Acetolactate <=> 3-Hydroxy-3-methyl-2-oxobutanoic acid (R05071, EC 1.1.1.86). Catalysed by ketol-acid reductoisomerase: ilvC (AYP1020_1244).
Step 3: 3-Hydroxy-3-methyl-2-oxobutanoic acid <=> (R)-2,3-Dihydroxy-3-methylbutanoate. (R)-2,3-Dihydroxy-3-methylbutanoate + NADP+ <=> 3-Hydroxy-3-methyl-2-oxobutanoic acid + NADPH + H+ (R04440, EC 1.1.1.86). Catalysed by ketol-acid reductoisomerase: ilvC.
- Alternative to steps 2-3: (S)-2-Acetolactate => (R)-2,3-Dihydroxy-3-methylbutanoate. (R)-2,3-Dihydroxy-3-methylbutanoate + NADP+ <=> (S)-2-Acetolactate + NADPH + H+ (R04439, EC 1.1.1.86). Catalysed by ketol-acid reductoisomerase: ilvC.
Step 4: (R)-2,3-Dihydroxy-3-methylbutanoate => 3-Methyl-2-oxobutanoic acid. (R)-2,3-Dihydroxy-3-methylbutanoate <=> 3-Methyl-2-oxobutanoic acid + H2O (R04441, EC 4.2.1.9). Catalysed by dihydroxy-acid dehydratase: ilvD (AYP1020_1241).
Step 5: 3-Methyl-2-oxobutanoic acid => L-Valine. L-Valine + 2-Oxoglutarate <=> 3-Methyl-2-oxobutanoic acid + L-Glutamate (R01214, EC 2.6.1.42). Catalysed by branched-chain amino acid aminotransferase: ilvE (AYP1020_2305).
Step 6: New starting compound: 2-Oxobutanoate => (S)-2-Aceto-2-hydroxybutanoate. Pyruvate + 2-Oxobutanoate <=> (S)-2-Aceto-2-hydroxybutanoate + CO2 (R08648, EC 2.2.1.6). Catalysed by acetolactate synthase I/II/III large subunit: ilvB, alsS; acetolactate synthase I/III small subunit: AYP1020_1243.
Step 7: (S)-2-Aceto-2-hydroxybutanoate <=> (R)-3-Hydroxy-3-methyl-2-oxopentanoate (R05069, EC 1.1.1.86). Catalysed by ketol-acid reductoisomerase: ilvC.
Step 8: (R)-3-Hydroxy-3-methyl-2-oxopentanoate <=> (R)-2,3-Dihydroxy-3-methylpentanoate. (R)-2,3-Dihydroxy-3-methylpentanoate + NADP+ <=> (R)-3-Hydroxy-3-methyl-2-oxopentanoate + NADPH + H+ (R05068, EC 1.1.1.86). Catalysed by ketol-acid reductoisomerase: ilvC.
Step 9: (R)-2,3-Dihydroxy-3-methylpentanoate => (S)-3-Methyl-2-oxopentanoic acid. (R)-2,3-Dihydroxy-3-methylpentanoate <=> (S)-3-Methyl-2-oxopentanoic acid + H2O (R05070, EC 4.2.1.9). Catalysed by dihydroxy-acid dehydratase: ilvD.
Step 10: (S)-3-Methyl-2-oxopentanoic acid => L-Isoleucine. L-Isoleucine + 2-Oxoglutarate <=> (S)-3-Methyl-2-oxopentanoic acid + L-Glutamate (R02199, EC 2.6.1.42). Catalysed by branched-chain amino acid aminotransferase: ilvE.

Leucine biosynthesis, 2-oxoisovalerate => 2-oxoisocaproate (module M00432, complete in this genome)
Step 1: 3-Methyl-2-oxobutanoic acid + Acetyl-CoA => alpha-Isopropylmalate. alpha-Isopropylmalate + CoA <=> Acetyl-CoA + 3-Methyl-2-oxobutanoic acid + H2O (R01213, EC 2.3.3.13). Catalysed by 2-isopropylmalate synthase: leuA (AYP1020_1245).
Step 2: alpha-Isopropylmalate <=> (2R,3S)-3-Isopropylmalate. alpha-Isopropylmalate <=> 2-Isopropylmaleate + H2O (R03968, EC 4.2.1.33). Catalysed by 3-isopropylmalate/(R)-2-methylmalate dehydratase large subunit: leuC (AYP1020_1247); 3-isopropylmalate/(R)-2-methylmalate dehydratase small subunit: leuD (AYP1020_1248). Then: (2R,3S)-3-Isopropylmalate <=> 2-Isopropylmaleate + H2O (R04001, EC 4.2.1.33). Catalysed by 3-isopropylmalate/(R)-2-methylmalate dehydratase large subunit: leuC; 3-isopropylmalate/(R)-2-methylmalate dehydratase small subunit: leuD.
Step 3: (2R,3S)-3-Isopropylmalate => 4-Methyl-2-oxopentanoate. (2R,3S)-3-Isopropylmalate + NAD+ <=> (2S)-2-Isopropyl-3-oxosuccinate + NADH + H+ (R04426, EC 1.1.1.85). Catalysed by 3-isopropylmalate dehydrogenase: leuB (AYP1020_1246). Then: 4-Methyl-2-oxopentanoate + CO2 <=> (2S)-2-Isopropyl-3-oxosuccinate (R01652). Non-enzymatic.

Isoleucine biosynthesis, pyruvate => 2-oxobutanoate (module M00535, partly present)
Step 1: Pyruvate => (R)-2-Methylmalate. Reaction R07399. No gene is listed for this step.
Step 2: (R)-2-Methylmalate => 2-Methylmaleate. (R)-2-Methylmalate <=> 2-Methylmaleate + H2O (R03896, EC 4.2.1.35). Catalysed by 3-isopropylmalate/(R)-2-methylmalate dehydratase large subunit: leuC; 3-isopropylmalate/(R)-2-methylmalate dehydratase small subunit: leuD.
Step 3: 2-Methylmaleate => D-erythro-3-Methylmalate. 2-Methylmaleate + H2O <=> D-erythro-3-Methylmalate (R03898, EC 4.2.1.35). Catalysed by 3-isopropylmalate/(R)-2-methylmalate dehydratase large subunit: leuC; 3-isopropylmalate/(R)-2-methylmalate dehydratase small subunit: leuD.
Step 4: D-erythro-3-Methylmalate => 2-Oxobutanoate. 2-Oxobutanoate + CO2 + NADH + H+ <=> D-erythro-3-Methylmalate + NAD+ (R00994, EC 1.1.1.85). Catalysed by 3-isopropylmalate dehydrogenase: leuB.

Further reactions
- L-Threonine => 2-Oxobutanoate. L-Threonine <=> 2-Oxobutanoate + Ammonia (R00996, EC 4.3.1.19). Catalysed by threonine dehydratase: ilvA (AYP1020_1249).
- 3-Methyl-2-oxobutanoic acid => L-Valine. L-Valine + H2O + NAD+ <=> 3-Methyl-2-oxobutanoic acid + Ammonia + NADH + H+ (R01434, EC 1.4.1.9). Catalysed by leucine dehydrogenase: ldh (AYP1020_0534).
- (S)-3-Methyl-2-oxopentanoic acid => L-Isoleucine. L-Isoleucine + NAD+ + H2O <=> (S)-3-Methyl-2-oxopentanoic acid + Ammonia + NADH + H+ (R02196, EC 1.4.1.9). Catalysed by leucine dehydrogenase: ldh.
- L-Leucine <=> 4-Methyl-2-oxopentanoate. L-Leucine + H2O + NAD+ <=> 4-Methyl-2-oxopentanoate + Ammonia + NADH + H+ (R01088, EC 1.4.1.9). Catalysed by leucine dehydrogenase: ldh.
- L-Leucine <=> 4-Methyl-2-oxopentanoate. L-Leucine + 2-Oxoglutarate <=> 4-Methyl-2-oxopentanoate + L-Glutamate (R01090, EC 2.6.1.42). Catalysed by branched-chain amino acid aminotransferase: ilvE.

Modules complete in this genome
- Valine/isoleucine biosynthesis, pyruvate => valine / 2-oxobutanoate => isoleucine (M00019)
- Isoleucine biosynthesis, threonine => 2-oxobutanoate => isoleucine (M00570)
- Leucine biosynthesis, 2-oxoisovalerate => 2-oxoisocaproate (M00432)
